Organism: Mus musculus (translated from human by orthology)
Evidence: text mining, prediction, high-throughput screens or automatic expansion of pathway diagrams; not curated as such by hand

Text-mined or predicted regulation:
1. Transcription factors without a cited paper, each regulates transcription of [this gene product]: Arid2, Etv1, Nrf1, Zfx, Znf639 [ReMap, DoRothEA confidence D]; Ctcf [ENCODE-proximal, HOCOMOCO, JASPAR, PAZAR, DoRothEA confidence C]; E2f4, Ets1, Hnf4a, Znf263 [PAZAR, DoRothEA confidence D]

Target: Abhd14b
Identifier: A0A087WP24